Glycerophospholipid metabolism in unclassified Ruminococcus (metagenomic species pangenome msp_0606)
Subsystem of Gut microbiome atlas model msp_0606, a genome-scale metabolic model of unclassified Ruminococcus (metagenomic species pangenome msp_0606). It holds 8 reactions.
The model file names no subsystems; reactions are grouped by the subsystem or pathway that their identifiers have in BiGG, VMH, KEGG or MetaCyc, so a group may be only a fragment of its pathway.

reaction | equation | compartment | EC | gene rule | PMID
sn-Glycerol-3-phosphate:NAD+ 2-oxidoreductase | NADH + H+ + Glycerone-phosphate => NAD + Glycerol-3-phosphate | cytosol | 1.1.1.8, 1.1.1.94, 1.1.1.261 | - | -
CDPdiacylglycerol:sn-glycerol-3-phosphate 3-phosphatidyltransferase | Glycerol-3-phosphate + CDP-diacylglycerol => CMP + Phosphatidylglycerophosphate | cytosol | 2.7.8.5 | - | -
CTP:phosphatidate cytidyltransferase | CTP + 1,2-diacyl-sn-glycerol 3-phosphate <=> PPi + CDP-diacylglycerol | cytosol | 2.7.7.41 | - | -
Phosphatidylethanolamine 1-acylhydrolase | H2O + Phosphatidylethanolamine => Carboxylic acid + H+ + L-1-Lysophosphatidylethanolamine | cytosol | 3.1.1.32 | - | -
cardiolipin synthase | 2 Phosphatidylglycerol <=> Glycerol + Cardiolipin | cytosol | 2.7.8.- | - | -
S-Adenosyl-L-methionine:phosphatidyl-N-methylethanolamine | S-Adenosyl-homocysteine + H+ + Lecithin => S-Adenosyl-L-methionine + Phosphatidyl-N-dimethylethanolamine | cytosol | 2.1.1.71 | - | -
S-Adenosyl-L-methionine:phosphatidylethanolamine N-methyltransferase | S-Adenosyl-L-methionine + Phosphatidylethanolamine => S-Adenosyl-homocysteine + H+ + Phosphatidyl-N-methylethanolamine | cytosol | 2.1.1.17 | - | -
S-Adenosyl-L-methionine:phosphatidyl-N-methylethanolamine | S-Adenosyl-L-methionine + Phosphatidyl-N-methylethanolamine <=> S-Adenosyl-homocysteine + Phosphatidyl-N-dimethylethanolamine | cytosol | 2.1.1.71 | - | -